One subsystem of EMBL GEMs Tepidiphilus margaritifer DSM 15129, a genome-scale metabolic model of Tepidiphilus margaritifer DSM 15129: 5 reactions and 1 gene.
The model file names no subsystems; reactions are grouped by the subsystem or pathway that their identifiers have in BiGG, VMH, KEGG or MetaCyc, so a group may be only a fragment of its pathway.

1. Acetyl CoA C acyltransferase  decanoyl CoA, EC 2.3.1.16
   Acetyl-CoA + Decanoyl CoA ⇌ 3-Oxododecanoyl-CoA + CoA  (cytosol)
   Genes: WP_028874687.1

2. Acetyl CoA C acyltransferase  dodecanoyl CoA
   Acetyl-CoA + Dodecanoyl CoA n C120CoA ⇌ 3-Oxotetradecanoyl-CoA + CoA  (cytosol)
   Genes: WP_028874687.1

3. Acyl CoA dehydrogenase  2 methylbutnoyl CoA, EC 1.3.99.2
   O2 + 2 2-Methylbutanoyl-CoA → 2 H2O + 2 Trans-2-Methylbut-2-enoyl-CoA  (cytosol)

4. Acyl CoA dehydrogenase  decanoyl CoA, EC 1.1.1, 1.3.99.3
   NAD+ + Decanoyl CoA ⇌ Trans-Dec-2-enoyl-CoA + H+ + NADH  (cytosol)

5. Acyl CoA dehydrogenase  dodecanoyl CoA
   NAD+ + Dodecanoyl CoA n C120CoA ⇌ H+ + NADH + Trans Dodec 2 enoyl CoA  (cytosol)

Subsystem: Lipids